# LOC103831328 targets

Organism: Brassica rapa
Source: PlantRegMap

Genes with the motif in their promoter (783):
LOC103827745, LOC103827767, LOC103827818, LOC103827839, LOC103827898, LOC103827900, LOC103827929, LOC103827963, LOC103827975, LOC103827994, LOC103828005, LOC103828084, LOC103828236, LOC103828536, LOC103828592, LOC103828800, LOC103828846, LOC103828930, LOC103828977, LOC103829020, LOC103829021, LOC103829058, LOC103829112, LOC103829161, LOC103829190,
LOC103829214, LOC103829244, LOC103829262, LOC103829326, LOC103829357, LOC103829505, LOC103829554, LOC103829555, LOC103829559, LOC103829597, LOC103829630, LOC103829746, LOC103829818, LOC103829855, LOC103829871, LOC103829934, LOC103829946, LOC103829983, LOC103829985, LOC103830104, LOC103830278, LOC103830437, LOC103830440, LOC103830486, LOC103830561,
LOC103830587, LOC103830629, LOC103830678, LOC103830725, LOC103830814, LOC103830823, LOC103830858, LOC103830950, LOC103831030, LOC103831111, LOC103831187, LOC103831323, LOC103831333, LOC103831614, LOC103831678, LOC103831740, LOC103831798, LOC103831806, LOC103831899, LOC103831901, LOC103831910, LOC103831914, LOC103831951, LOC103831981, LOC103832123,
LOC103832144, LOC103832153, LOC103832224, LOC103832379, LOC103832485, LOC103832492, LOC103832499, LOC103832500, LOC103832528, LOC103832655, LOC103832722, LOC103832857, LOC103832864, LOC103832924, LOC103832963, LOC103833121, LOC103833191, LOC103833256, LOC103833313, LOC103833519, LOC103833543, LOC103833553, LOC103833561, LOC103833563, LOC103833598,
LOC103833604, LOC103833628, LOC103833763, LOC103833932, LOC103833946, LOC103833952, LOC103834091, LOC103834111, LOC103834112, LOC103834187, LOC103834200, LOC103834218, LOC103834279, LOC103834291, LOC103834366, LOC103834464, LOC103834470, LOC103834508, LOC103834518, LOC103834594, LOC103834646, LOC103834662, LOC103834742, LOC103834793, LOC103834818,
LOC103834950, LOC103834992, LOC103835036, LOC103835206, LOC103835279, LOC103835317, LOC103835331, LOC103835584, LOC103835741, LOC103835832, LOC103835916, LOC103836054, LOC103836130, LOC103836180, LOC103836207, LOC103836326, LOC103836364, LOC103836389, LOC103836537, LOC103836836, LOC103836844, LOC103836871, LOC103836896, LOC103836983, LOC103837012,
LOC103837122, LOC103837182, LOC103837219, LOC103837292, LOC103837305, LOC103837316, LOC103837355, LOC103837537, LOC103837575, LOC103837613, LOC103837614, LOC103837659, LOC103837721, LOC103837734, LOC103837914, LOC103837915, LOC103837919, LOC103838012, LOC103838022, LOC103838034, LOC103838053, LOC103838059, LOC103838117, LOC103838237, LOC103838330,
LOC103838331, LOC103838413, LOC103838458, LOC103838494, LOC103838518, LOC103838532, LOC103838540, LOC103838571, LOC103838578, LOC103838693, LOC103838695, LOC103838766, LOC103838823, LOC103838873, LOC103838957, LOC103839173, LOC103839182, LOC103839304, LOC103839351, LOC103839444, LOC103839456, LOC103839555, LOC103839608, LOC103839670, LOC103839772,
LOC103839863, LOC103839976, LOC103840017, LOC103840064, LOC103840166, LOC103840205, LOC103840303, LOC103840304, LOC103840394, LOC103840631, LOC103840632, LOC103840638, LOC103840664, LOC103840705, LOC103840712, LOC103840725, LOC103840734, LOC103840750, LOC103840915, LOC103841056, LOC103841071, LOC103841136, LOC103841169, LOC103841290, LOC103841301,
LOC103841302, LOC103841408, LOC103841409, LOC103841486, LOC103841488, LOC103841489, LOC103841553, LOC103841679, LOC103841834, LOC103841936, LOC103841937, LOC103841957, LOC103841964, LOC103841967, LOC103842198, LOC103842251, LOC103842339, LOC103842351, LOC103842465, LOC103842493, LOC103842500, LOC103842553, LOC103842630, LOC103842738, LOC103842739,
LOC103842740, LOC103842838, LOC103842861, LOC103842862, LOC103842863, LOC103842865, LOC103842896, LOC103842944, LOC103842969, LOC103842978, LOC103842984, LOC103843043, LOC103843130, LOC103843209, LOC103843245, LOC103843347, LOC103843429, LOC103843462, LOC103843689, LOC103843693, LOC103843697, LOC103843701, LOC103843726, LOC103843761, LOC103843784,
LOC103843785, LOC103843870, LOC103843895, LOC103843922, LOC103843962, LOC103843994, LOC103844024, LOC103844048, LOC103844050, LOC103844111, LOC103844112, LOC103844202, LOC103844352, LOC103844428, LOC103844449, LOC103844460, LOC103844487, LOC103844544, LOC103844583, LOC103844669, LOC103844756, LOC103844785, LOC103844958, LOC103844981, LOC103845032,
LOC103845124, LOC103845215, LOC103845227, LOC103845517, LOC103845896, LOC103845986, LOC103846143, LOC103846177, LOC103846271, LOC103846366, LOC103846406, LOC103846411, LOC103846471, LOC103846518, LOC103846522, LOC103846606, LOC103846736, LOC103846873, LOC103846877, LOC103846883, LOC103846886, LOC103846927, LOC103847096, LOC103847101, LOC103847181,
LOC103847331, LOC103847389, LOC103847420, LOC103847460, LOC103847482, LOC103847552, LOC103847708, LOC103847750, LOC103847844, LOC103847935, LOC103848071, LOC103848315, LOC103848328, LOC103848358, LOC103848397, LOC103848475, LOC103848584, LOC103848593, LOC103848606, LOC103848716, LOC103848735, LOC103848856, LOC103848962, LOC103848964, LOC103849104,
LOC103849107, LOC103849241, LOC103849417, LOC103849466, LOC103849548, LOC103849577, LOC103849638, LOC103849881, LOC103850018, LOC103850045, LOC103850070, LOC103850121, LOC103850125, LOC103850158, LOC103850258, LOC103850265, LOC103850297, LOC103850306, LOC103850316, LOC103850349, LOC103850399, LOC103850408, LOC103850588, LOC103850589, LOC103850622,
LOC103850639, LOC103850658, LOC103850805, LOC103850852, LOC103850908, LOC103851032, LOC103851162, LOC103851265, LOC103851496, LOC103851577, LOC103851612, LOC103851626, LOC103851642, LOC103851758, LOC103851817, LOC103851820, LOC103851934, LOC103851996, LOC103852112, LOC103852158, LOC103852198, LOC103852207, LOC103852449, LOC103852483, LOC103852529,
LOC103852548, LOC103852559, LOC103852562, LOC103852661, LOC103852733, LOC103852804, LOC103853002, LOC103853004, LOC103853008, LOC103853100, LOC103853146, LOC103853261, LOC103853319, LOC103853361, LOC103853464, LOC103853559, LOC103853570, LOC103853596, LOC103853665, LOC103853677, LOC103853739, LOC103853805, LOC103853807, LOC103853836, LOC103853941,
LOC103854006, LOC103854023, LOC103854028, LOC103854122, LOC103854248, LOC103854503, LOC103854532, LOC103854537, LOC103854615, LOC103854770, LOC103854831, LOC103854835, LOC103854882, LOC103854917, LOC103854932, LOC103855005, LOC103855024, LOC103855025, LOC103855027, LOC103855065, LOC103855081, LOC103855225, LOC103855228, LOC103855272, LOC103855285,
LOC103855299, LOC103855312, LOC103855379, LOC103855420, LOC103855464, LOC103855644, LOC103855656, LOC103855657, LOC103855738, LOC103855772, LOC103855869, LOC103855922, LOC103855949, LOC103855958, LOC103855985, LOC103856051, LOC103856052, LOC103856148, LOC103856149, LOC103856194, LOC103856210, LOC103856315, LOC103856344, LOC103856479, LOC103856518,
LOC103856551, LOC103856609, LOC103856616, LOC103856663, LOC103856674, LOC103856720, LOC103856721, LOC103856737, LOC103856812, LOC103856873, LOC103856946, LOC103856977, LOC103857121, LOC103857257, LOC103857326, LOC103857416, LOC103857507, LOC103857525, LOC103857597, LOC103857714, LOC103857715, LOC103857787, LOC103857852, LOC103857888, LOC103857914,
LOC103857952, LOC103857982, LOC103858009, LOC103858018, LOC103858132, LOC103858176, LOC103858216, LOC103858226, LOC103858437, LOC103858494, LOC103858658, LOC103858720, LOC103858742, LOC103858769, LOC103858782, LOC103858785, LOC103858833, LOC103858859, LOC103858860, LOC103858862, LOC103858885, LOC103858887, LOC103858903, LOC103858989, LOC103859033,
LOC103859060, LOC103859118, LOC103859175, LOC103859209, LOC103859298, LOC103859320, LOC103859323, LOC103859390, LOC103859555, LOC103859556, LOC103859674, LOC103859690, LOC103859920, LOC103859939, LOC103859985, LOC103860043, LOC103860066, LOC103860094, LOC103860096, LOC103860101, LOC103860131, LOC103860137, LOC103860164, LOC103860317, LOC103860362,
LOC103860408, LOC103860424, LOC103860425, LOC103860478, LOC103860503, LOC103860512, LOC103860568, LOC103860643, LOC103860677, LOC103860796, LOC103860921, LOC103860967, LOC103860987, LOC103861149, LOC103861229, LOC103861263, LOC103861282, LOC103861304, LOC103861341, LOC103861363, LOC103861434, LOC103861492, LOC103861565, LOC103861588, LOC103861647,
LOC103861708, LOC103861745, LOC103861767, LOC103861896, LOC103861964, LOC103861990, LOC103862190, LOC103862233, LOC103862309, LOC103862325, LOC103862536, LOC103862689, LOC103862831, LOC103862849, LOC103862855, LOC103862893, LOC103863085, LOC103863094, LOC103863122, LOC103863165, LOC103863379, LOC103863385, LOC103863413, LOC103863518, LOC103863563,
LOC103863685, LOC103863856, LOC103863880, LOC103863886, LOC103864004, LOC103864073, LOC103864194, LOC103864251, LOC103864383, LOC103864405, LOC103864442, LOC103864449, LOC103864468, LOC103864477, LOC103864878, LOC103864885, LOC103864912, LOC103864914, LOC103864966, LOC103865122, LOC103865123, LOC103865199, LOC103865217, LOC103865320, LOC103865394,
LOC103865442, LOC103865454, LOC103865571, LOC103865707, LOC103865759, LOC103865824, LOC103865859, LOC103866066, LOC103866106, LOC103866137, LOC103866138, LOC103866167, LOC103866191, LOC103866317, LOC103866451, LOC103866578, LOC103866627, LOC103866656, LOC103866742, LOC103866753, LOC103866773, LOC103866845, LOC103866853, LOC103866854, LOC103866858,
LOC103866918, LOC103866943, LOC103866973, LOC103866989, LOC103867080, LOC103867100, LOC103867108, LOC103867182, LOC103867213, LOC103867230, LOC103867395, LOC103867625, LOC103867646, LOC103867780, LOC103867876, LOC103867904, LOC103868077, LOC103868158, LOC103868176, LOC103868398, LOC103868405, LOC103868426, LOC103868473, LOC103868614, LOC103868642,
LOC103868771, LOC103868840, LOC103868972, LOC103869010, LOC103869153, LOC103869184, LOC103869222, LOC103869251, LOC103869333, LOC103869374, LOC103869457, LOC103869513, LOC103869563, LOC103869628, LOC103869910, LOC103870018, LOC103870024, LOC103870060, LOC103870155, LOC103870197, LOC103870247, LOC103870261, LOC103870262, LOC103870305, LOC103870316,
LOC103870363, LOC103870636, LOC103870661, LOC103870902, LOC103870960, LOC103870961, LOC103871229, LOC103871251, LOC103871255, LOC103871263, LOC103871400, LOC103871412, LOC103871706, LOC103871727, LOC103871753, LOC103871768, LOC103871770, LOC103871926, LOC103871996, LOC103872035, LOC103872061, LOC103872322, LOC103872348, LOC103872451, LOC103872503,
LOC103872504, LOC103872505, LOC103872512, LOC103872546, LOC103872550, LOC103872566, LOC103872813, LOC103872823, LOC103872997, LOC103873118, LOC103873120, LOC103873129, LOC103873165, LOC103873217, LOC103873254, LOC103873260, LOC103873369, LOC103873370, LOC103873464, LOC103873492, LOC103873574, LOC103873576, LOC103873582, LOC103873685, LOC103873791,
LOC103873831, LOC103873836, LOC103873932, LOC103873945, LOC103874009, LOC103874136, LOC103874209, LOC103874264, LOC103874283, LOC103874284, LOC103874354, LOC103874556, LOC103874579, LOC103874676, LOC103874770, LOC103874775, LOC103874808, LOC103874848, LOC103874863, LOC103875108, LOC103875247, LOC103875320, LOC103875362, LOC103875370, LOC103875417,
TRNAG-UCC, TRNAI-UAU, TRNAK-CUU, TRNAP-UGG, TRNAS-AGA, TRNAS-GCU, TRNAS-UGA, TRNAV-AAC
